Organism: Pelagerythrobacter rhizovicinus. Proteins placed by automatic annotation (unreviewed entries).

Member: enoyl-[acyl-carrier-protein] reductase (NADH) (EC 1.3.1.9). Genes: fabI (ETX26_12935, A0A4Q2KHY0)
  a 2,3-saturated acyl-[ACP] + NAD(+) = a (2E)-enoyl-[ACP] + NADH + H(+) [RHEA:10240]
Member: beta-ketoacyl-[acyl-carrier-protein] synthase III (EC 2.3.1.180). Genes: fabH (ETX26_02805, A0A4Q2KK89)
  malonyl-[ACP] + acetyl-CoA + H(+) = 3-oxobutanoyl-[ACP] + CO2 + CoA [RHEA:12080]
Member: 3-oxoacyl-[acyl-carrier-protein] reductase (EC 1.1.1.100). Genes: fabG (ETX26_08105, A0A4Q2KFX6)
  a (3R)-hydroxyacyl-[ACP] + NADP(+) = a 3-oxoacyl-[ACP] + NADPH + H(+) [RHEA:17397]
Member: beta-ketoacyl-[acyl-carrier-protein] synthase I (EC 2.3.1.41); beta-ketoacyl-[acyl-carrier-protein] synthase II (EC 2.3.1.179). Genes: fabF (ETX26_06965, A0A4Q2KPU8)
  a fatty acyl-[ACP] + malonyl-[ACP] + H(+) = a 3-oxoacyl-[ACP] + holo-[ACP] + CO2 [RHEA:22836]
  (9Z)-hexadecenoyl-[ACP] + malonyl-[ACP] + H(+) = 3-oxo-(11Z)-octadecenoyl-[ACP] + holo-[ACP] + CO2 [RHEA:55040]
Other members. Genes: ETX26_07805 (A0A4Q2KMK3), acpP (ETX26_06970, A0A4Q2KSY4)

Pathway: fatty acid biosynthesis (lipid metabolism) in Pelagerythrobacter rhizovicinus.
